FMN biosynthesis in Pseudozyma flocculosa

Class: Cofactor biosynthesis. Proteins placed by automatic annotation (unreviewed entries).

Other members. Genes: PSFLO_04671 (A0A5C3F4D0)
